Polyamine metabolism
Marchantia polymorpha, MapMan bin assignment (PLAZA 5.0)

Identifier: 8
Child terms with annotated genes: Polyamine metabolism > putrescine biosynthesis (4); Polyamine metabolism > spermidine biosynthesis (3); Polyamine metabolism > cadaverine biosynthesis (1); Polyamine metabolism > polyamine conjugation (2); Polyamine metabolism > polyamine degradation (6)

Polyamine metabolism > putrescine biosynthesis (4):
- Mapoly0001s0543
- Mapoly0016s0188
- Mapoly0103s0045
- Mapoly0162s0006

Polyamine metabolism > spermidine biosynthesis (3):
Mapoly0001s0543, Mapoly0012s0100, Mapoly0102s0030

Polyamine metabolism > cadaverine biosynthesis (1):
- Mapoly0055s0075

Polyamine metabolism > polyamine conjugation (2):
Mapoly0139s0013 Mapoly0179s0017

Polyamine metabolism > polyamine degradation (6):
- Mapoly0001s0321
- Mapoly0006s0189
- Mapoly0099s0017
- Mapoly0103s0017
- Mapoly0137s0029
- Mapoly0257s0001
